Organism: Beta vulgaris subsp. vulgaris
Source: MapMan bin assignment (MapMan store resource 534)

Genes assigned to this bin (2):
- bv1_002750_jxsh
- bv1_003360_mzed

MapMan bin: Protein homeostasis > ubiquitin-proteasome system > ubiquitin-fold protein conjugation > Cullin-based ubiquitylation complexes > SKP1-CUL1-FBX (SCF) E3 ubiquitin ligase complexes > scaffold component CUL1/CUL2
Identifier: 19.2.2.8.1.1
Parent bin: Protein homeostasis > ubiquitin-proteasome system > ubiquitin-fold protein conjugation > Cullin-based ubiquitylation complexes > SKP1-CUL1-FBX (SCF) E3 ubiquitin ligase complexes
